Hopanoid biosynthesis in Burkholderia cenocepacia J2315

Class: Secondary metabolite biosynthesis. Proteins placed by automatic annotation (unreviewed entries).

Other members. Genes: shc (BCAM2831, B4EM09), shc (BCAS0167, B4EPT3)
